Phenylacetate degradation in Kribbella jiaozuonensis

Class: Aromatic compound metabolism. Proteins placed by automatic annotation (unreviewed entries).

Member: phenylacetate--CoA ligase (EC 6.2.1.30). Genes: paaF (FDA38_22985, A0A4U3LQ27)
  2-phenylacetate + ATP + CoA = phenylacetyl-CoA + AMP + diphosphate [RHEA:20956]
